Protein biosynthesis > organellar translation machinery > mitochondrial ribosome biogenesis > large ribosomal subunit proteome > component *(bL36m)
Solanum tuberosum, MapMan bin assignment (Mercator4 v7, UniTato)

Identifier: 17.6.1.2.30
Parent bin: Protein biosynthesis > organellar translation machinery > mitochondrial ribosome biogenesis > large ribosomal subunit proteome

Genes assigned to this bin (1):
- Soltu.DM.07G003710
